Lipooligosaccharide biosynthesis in Rhodoferax fermentans

Class: Bacterial outer membrane biogenesis. Proteins placed by automatic annotation (unreviewed entries).

Other members. Genes: RF819_11640 (A0A1T1AT65)
